L-valine biosynthesis in Ancylomarina longa

Class: Amino-acid biosynthesis. Proteins placed by automatic annotation (unreviewed entries).

Sub-pathway: L-valine from pyruvate
Step 1 of 4: acetolactate synthase (EC 2.2.1.6). Genes: ilvB (DLK05_03245, A0A434AYQ3), ilvN (DLK05_03240, A0A434AYV0)
  2 pyruvate + H(+) = (2S)-2-acetolactate + CO2 [RHEA:25249]
Step 3 of 4: dihydroxy-acid dehydratase (EC 4.2.1.9). Genes: ilvD (DLK05_03250, A0A434AYQ4)
  (2R,3R)-2,3-dihydroxy-3-methylpentanoate = (S)-3-methyl-2-oxopentanoate + H2O [RHEA:27694]
  (2R)-2,3-dihydroxy-3-methylbutanoate = 3-methyl-2-oxobutanoate + H2O [RHEA:24809]
Step 4 of 4: branched-chain-amino-acid transaminase (EC 2.6.1.42). Genes: DLK05_06415 (A0A434AW99)
  L-leucine + 2-oxoglutarate = 4-methyl-2-oxopentanoate + L-glutamate [RHEA:18321]
  L-valine + 2-oxoglutarate = 3-methyl-2-oxobutanoate + L-glutamate [RHEA:24813]
  L-isoleucine + 2-oxoglutarate = (S)-3-methyl-2-oxopentanoate + L-glutamate [RHEA:24801]

Not placed at a step:
Other members. Genes: ilvC (DLK05_03235, A0A434AYQ6)
